1,4-dihydroxy-2-naphthoate biosynthesis in Quadrisphaera granulorum

Class: Quinol/quinone metabolism. Proteins placed by automatic annotation (unreviewed entries).

Sub-pathway: 1,4-dihydroxy-2-naphthoate from chorismate
Step 2 of 7: 2-succinyl-5-enolpyruvyl-6-hydroxy-3-cyclohexene-1-carboxylic-acid synthase (EC 2.2.1.9). Genes: menD (BXY45_103188, A0A316ACQ5)
  isochorismate + 2-oxoglutarate + H(+) = 5-enolpyruvoyl-6-hydroxy-2-succinyl-cyclohex-3-ene-1-carboxylate + CO2 [RHEA:25593]
Step 4 of 7: o-succinylbenzoate synthase (EC 4.2.1.113). Genes: menC (BXY45_103189, A0A316AF38)
  (1R,6R)-6-hydroxy-2-succinyl-cyclohexa-2,4-diene-1-carboxylate = 2-succinylbenzoate + H2O [RHEA:10196]
Step 6 of 7: 1,4-dihydroxy-2-naphthoyl-CoA synthase (EC 4.1.3.36). Genes: menB (BXY45_103198, A0A316ACR4)
  2-succinylbenzoyl-CoA + H(+) = 1,4-dihydroxy-2-naphthoyl-CoA + H2O [RHEA:26562]
